Carbohydrate-active enzymes of one genome, by CAZy family (locus or protein name [GenBank protein]).
Glycoside Hydrolases (GH) in 45 proteins; GlycosylTransferases (GT) in 29 proteins; Polysaccharide Lyases (PL) in 11 proteins; Carbohydrate Esterases (CE) in 3 proteins; Auxiliary Activitys (AA) in 1 proteins; Carbohydrate-Binding Modules (CBM) in 16 proteins

GH1
  BCS90_22805 [XNH95704.1]
  BCS90_21555 [XNH95477.1]
GH2
  BCS90_08390 [XNH92376.1]
  BCS90_09880 [XNH92654.1]
GH3
  BCS90_02175 (NagZ) [XNH93961.1]
GH9
  BCS90_07920 [XNH92289.1]
GH13
  BCS90_16085 [XNH95974.1]
  BCS90_15695 [XNH95904.1]
  BCS90_14945 [XNH95762.1]
  BCS90_05195 [XNH94490.1]
GH18+CBM5
  BCS90_21715 [XNH95505.1]
GH18+CBM5+CBM73
  BCS90_12885 [XNH93204.1]
GH20
  BCS90_01075 [XNH93777.1]
  BCS90_07910 [XNH92287.1]
GH23
  BCS90_23105 [XNH96654.1]
  BCS90_02115 [XNH93949.1]
  BCS90_01575 (MltF) [XNH93853.1]
  BCS90_02145 (SltY) [XNH93955.1]
  BCS90_07210 (MltC) [XNH94814.1]
GH23+CBM50+CBM50+CBM50
  BCS90_08895 [XNH92471.1]
GH32
  BCS90_21230 [XNH95417.1]
GH36
  BCS90_08355 [XNH92369.1]
  BCS90_09895 [XNH92657.1]
GH38
  BCS90_17000 (MngB) [XNH96131.1]
GH73
  BCS90_00860 (FlgJ) [XNH93736.1]
GH77
  BCS90_15050 (MalQ) [XNH95780.1]
GH94
  BCS90_07905 [XNH92286.1]
GH102
  BCS90_01490 (MltA) [XNH93839.1]
GH103
  BCS90_09460 [XNH92579.1]
GH116
  BCS90_21535 [XNH95474.1]
GHnc
  BCS90_25105 [XNH96841.1]
  BCS90_25910 [XNH97150.1]
  BCS90_25425 [XNH97062.1]
  BCS90_26330 [XNH97263.1]
  BCS90_12160 [XNH93074.1]
  BCS90_19465 [XNH95118.1]
  BCS90_07675 [XNH94891.1]
  BCS90_26805 [XNH97328.1]
  BCS90_27175 [XNH97362.1]
GT1
  BCS90_03925 (PssE) [XNH94264.1]
  BCS90_03930 (fragment) [XNH94265.1]
  BCS90_02955 [XNH94106.1]
GT2
  BCS90_04145 [XNH94302.1]
  BCS90_13955 [XNH93406.1]
  BCS90_01000 [XNH93762.1]
  BCS90_08330 [XNH92365.1]
  BCS90_10675 [XNH92803.1]
  BCS90_12360 [XNH93111.1]
  BCS90_22970 [XNH95737.1]
  BCS90_00135 [XNH93608.1]
GT4
  BCS90_00140 [XNH93609.1]
  BCS90_12355 [XNH93110.1]
  BCS90_04140 [XNH94301.1]
GT5
  BCS90_10400 (GlgA) [XNH92752.1]
GT9
  BCS90_04165 [XNH94305.1]
GT19
  BCS90_08850 (LpxB) [XNH92462.1]
GT25
  BCS90_04175 [XNH94307.1]
GT28
  BCS90_02545 (MurG) [XNH94032.1]
GT30
  BCS90_04155 (WaaA) [XNH94303.1]
GT35
  BCS90_15045 [XNH95779.1]
GT51
  BCS90_06350 [XNH94678.1]
  BCS90_07855 (MrcB) [XNH92276.1]
GT119
  BCS90_02550 (FtsW) [XNH94033.1]
  BCS90_01335 (RodA) [XNH93809.1]
GT121
  BCS90_12335 [XNH93106.1]
GTnc
  BCS90_03965 (PseG) [XNH94271.1]
  BCS90_17380 [XNH96190.1]
  BCS90_12345 [XNH93108.1]
PL6
  BCS90_11535 [XNH92961.1]
PL7
  BCS90_11480 [XNH92951.1]
  BCS90_16975 [XNH96127.1]
PL7+PL7
  BCS90_11460 [XNH92947.1]
PL15
  BCS90_26380 [XNH97231.1]
  BCS90_11445 [XNH92945.1]
  BCS90_12905 [XNH93207.1]
PL17
  BCS90_11385 [XNH92933.1]
  BCS90_15420 [XNH95850.1]
  BCS90_11380 [XNH92932.1]
CE4
  BCS90_21385 (PuuE) [XNH95447.1]
CE9
  BCS90_09235 (NagA) [XNH92536.1]
CE11
  BCS90_02520 (LpxC) [XNH94027.1]
AA10+CBM5
  BCS90_13095 [XNH95000.1]
CBM4+GH9
  BCS90_16560 [XNH96478.1]
CBM5+GH18+CBM5
  BCS90_16675 [XNH96074.1]
CBM5+GH19
  BCS90_01735 [XNH93881.1]
CBM32+PL7
  BCS90_11465 [XNH92948.1]
CBM41+CBM48+GH13
  BCS90_14940 (PulA) [XNH96530.1]
CBM48+GH13
  BCS90_14925 (GlgX) [XNH95760.1]
  BCS90_15055 (GlgB) [XNH95781.1]
CBM50
  BCS90_04935 [XNH94440.1]
  BCS90_07550 (NlpD) [XNH94878.1]
CBM50+CBM50+CBM50
  BCS90_03650 [XNH94227.1]

This is Vibrio cyclitrophicus 10N.222.46.E12.